L-proline biosynthesis in Flavobacterium supellecticarium

Class: Amino-acid biosynthesis. Proteins placed by automatic annotation (unreviewed entries).

Sub-pathway: L-proline from L-glutamate 5-semialdehyde
Step 1 of 1: pyrroline-5-carboxylate reductase (EC 1.5.1.2). Genes: proC (E6C50_15275, A0A4S3ZRJ9)
  L-proline + NAD(+) = (S)-1-pyrroline-5-carboxylate + NADH + 2 H(+) [RHEA:14105]
  L-proline + NADP(+) = (S)-1-pyrroline-5-carboxylate + NADPH + 2 H(+) [RHEA:14109]

Not placed at a step:
Other members. Genes: rocD (E6C50_07120, A0A4S3ZZS6)
